Organism: Sinorhizobium meliloti 1021, genome GCF_000006965.1 (Alphaproteobacteria); 2 of 2 orthologous groups of one pathway present.

- AdhE, Succinate-semialdehyde dehydrogenase (COG1012; EC 1.2.1.16): SM_RS00075 (WP_010968294.1, 484 aa), SM_RS03695 (WP_010968775.1, 498 aa), SM_RS04840 (WP_010968941.1, 487 aa), SM_RS11340 (WP_010969774.1, 461 aa), SM_RS11620 (WP_003534222.1, 475 aa), SM_RS12050 (WP_010969871.1, 502 aa), SM_RS12820 (WP_010969982.1, 477 aa), SM_RS16865 (WP_010970547.1, 510 aa), SM_RS16925 (WP_013844936.1, 502 aa), SM_RS18385 (WP_010975153.1, 505 aa), SM_RS18940 (WP_010975252.1, 487 aa), SM_RS19160 (WP_010975297.1, 498 aa), SM_RS21100 (WP_010975661.1, 794 aa), SM_RS21325 (WP_010975707.1, 491 aa), SM_RS21935 (WP_010975823.1, 485 aa), SM_RS22905 (WP_010976014.1, 477 aa), SM_RS24635 (WP_010976331.1, 688 aa), SM_RS25340 (WP_010967118.1, 504 aa), SM_RS25450 (WP_010967140.1, 487 aa), SM_RS26910 (WP_010967420.1, 487 aa), SM_RS26940 (WP_010967426.1, 490 aa), SM_RS28575 (WP_010967747.1, 498 aa), SM_RS29430 (WP_010967914.1, 489 aa), SM_RS29760 (WP_010967973.1, 487 aa), SM_RS29770 (WP_010967975.1, 484 aa), SM_RS30695 (WP_010968142.1, 494 aa)
- PutA, Proline dehydrogenase (COG0506; EC 1.5.5.2): SM_RS02375 (WP_010968598.1, 1233 aa)

Pathway or system: Proline degradation.
